Prostaglandin synthesis and regulation
Rattus norvegicus pathway, WikiPathways WP98
This pathway was inferred from Homo sapiens pathway WP98.gpml (WP98_r138847) with a 85.0% conversion rate.
Classified as: prostaglandin biosynthetic pathway; classic metabolic pathway; prostaglandin metabolic pathway

A prostaglandin is any member of a group of lipid compounds that are derived enzymatically from fatty acids and have important functions in the animal body. Every prostaglandin contains 20 carbon atoms, including a 5-carbon ring. They are mediators and have a variety of strong physiological effects, such as regulating the contraction and relaxation of smooth muscle tissue.[1] Prostaglandins are not hormones, but autocrine or paracrine, which are locally acting messenger molecules. They differ from hormones in that they are not produced at a discrete site but in many places throughout the human body. Also, their target cells are present in the immediate vicinity of the site of their secretion (of which there are many).
The prostaglandins, together with the thromboxanes and prostacyclins, form the prostanoid class of fatty acid derivatives, a subclass of eicosanoids.
Adapted from Gross, G et al. 2000, Society for Gynecologic Investigation; 7:88-95.

Description adapted from Wikipedia.

Proteins on this pathway have targeted assays available via the CPTAC Assay Portal.

Interactions:
- Edn1 -> (Ednrb, Ednra)
- (Ednrb, Ednra) -> Pla2g4a (dashed line)
- Cell Membrane Phospholipids -> Arachidonic Acid (catalysed by Pla2g4a; inhibited by (Anxa5, Anxa8, Anxa4, Anxa3, Anxa1, Anxa6, ANXA2), Scgb1a1)
- Arachidonic Acid + Cortisol -> Prostaglandin H2 (promoted by (Ptgs2, Ptgs1))
- Prostaglandin H2 -> PGI2 (promoted by (AABR07054614.1 (Ptgis), Ptgds, Tbxas1, Hpgds, PTGES, Akr1b1-ps1, AKR1C3, Cbr1 (Cbr1l2), AKR1C1, AKR1C2))
- Prostaglandin H2 -> TXA2 (promoted by (AABR07054614.1 (Ptgis), Ptgds, Tbxas1, Hpgds, PTGES, Akr1b1-ps1, AKR1C3, Cbr1 (Cbr1l2), AKR1C1, AKR1C2))
- Prostaglandin H2 -> PGE2 (promoted by (AABR07054614.1 (Ptgis), Ptgds, Tbxas1, Hpgds, PTGES, Akr1b1-ps1, AKR1C3, Cbr1 (Cbr1l2), AKR1C1, AKR1C2))
- Prostaglandin H2 -> PGF2a (promoted by (AABR07054614.1 (Ptgis), Ptgds, Tbxas1, Hpgds, PTGES, Akr1b1-ps1, AKR1C3, Cbr1 (Cbr1l2), AKR1C1, AKR1C2))
- Prostaglandin H2 -> PGD2 (promoted by (AABR07054614.1 (Ptgis), Ptgds, Tbxas1, Hpgds, PTGES, Akr1b1-ps1, AKR1C3, Cbr1 (Cbr1l2), AKR1C1, AKR1C2))
- PGI2 -> Inactive Metabolites (promoted by Hpgd)
- TXA2 -> Inactive Metabolites (promoted by Hpgd)
- PGE2 -> HSD11B1 (dashed line)
- PGE2 -> Inactive Metabolites (promoted by Hpgd)
- HSD11B1 -> Cortisol
- PGF2a + Calcium -> HSD11B1 (dashed line)
- PGF2a -> Inactive Metabolites (promoted by Hpgd)
- S100a10 -> (Anxa5, Anxa8, Anxa4, Anxa3, Anxa1, Anxa6, ANXA2)
- (Anxa5, Anxa8, Anxa4, Anxa3, Anxa1, Anxa6, ANXA2) -> prolactin release (dashed line)
- (Anxa5, Anxa8, Anxa4, Anxa3, Anxa1, Anxa6, ANXA2) -> S100a6
- prolactin release -> PRL (Prl7c1)
- S100a6 -> prolactin release
- PGD2 -> Ptgdrl
- PGE2 -> Ptger1
- PGE2 -> Ptger2
- PGE2 -> Ptger3
- PGE2 -> Ptger4
- (Ptger4, Ptgfr, Ptger2, Ptger1, Ptgdrl, Ptgir, Ptger3, Tbxa2r) -> [Gq signaling pathway]
- (Mitf, Pparg, Ppargc1a, Ppargc1b, Sox9) -> (AABR07054614.1 (Ptgis), Ptgds, Tbxas1, Hpgds, PTGES, Akr1b1-ps1, AKR1C3, Cbr1 (Cbr1l2), AKR1C1, AKR1C2)
- PGF2a -> Ptgfr
- Ptgfrn -| Ptgfr
- PGI2 -> Ptgir
- TXA2 -> Tbxa2r
- Cyp11a1 -> Progesterone
- Progesterone -> Hpgd
- Progesterone => 20-dihydroprogesterone (catalysed by AKR1C1)
- Cortisol -| Hpgd (dashed line)
- Cortisol -> Cortisone + Hsd11b2
- Cortisone -> Cortisol (promoted by HSD11B1)

Also drawn, without a connecting line: Abcc4

Genes and proteins (46): Cyp11a1, Anxa5, Ednrb, Ptger4, S100a10, S100a6, Ptgfr, Ptgis, Ptger2, Ptger1, Hpgd, Ptgs2, Prl7c1, Anxa8, Pla2g4a, Anxa4, Scgb1a1, Ptgds, Edn1, Anxa3, Hsd11b1, Anxa1, Ptgdr, Ptgir, Hsd11b2, Ptgs1, Anxa6, Ednra, Tbxas1, Ptger3, Anxa2, Abcc4, Hpgds, Mitf, Ptges, Pparg, Ppargc1a, Ppargc1b, Sox9, Akr1b1-ps1, Akr1c3, Cbr1l2, Akr1c1, Akr1c2, Tbxa2r, Ptgfrn

Metabolites: Cortisone, PGF2a, Calcium, Arachidonic Acid, Cortisol, PGE2, PGI2, Cell Membrane Phospholipids, TXA2, Prostaglandin H2, Progesterone, PGD2, 20-dihydroprogesterone

Linked pathways: Gq signaling pathway
Diagram labels: Cytoplasm; PG Synthases; Regulation of PG synthases
Notes on components:
- S100a10: PMID: 12962548 relationship with Annexin 2
- Scgb1a1: PMID: 7615804, PMID: 3292559
- Edn1: PMID: 1474344
Literature for components:
- Abcc4: PMID 12835412
- Hpgds: PMID 11672424
- Mitf: PMID 15375155
- Pparg: PMID 23568971
- Ppargc1a: PMID 23568971
- Ppargc1b: PMID 23568971
- Sox9: PMID 17277314
- Akr1b1-ps1: PMID 20943776
- AKR1C3: PMID 9792917
- AKR1C1: PMID 22014308
- AKR1C2: PMID 18508192
- Ptgfrn: PMID 11087758
References:
- Bogacka I et al. (2013) In vitro effect of peroxisome proliferator activated receptor (PPAR) ligands on prostaglandin E2 synthesis and secretion by porcine endometrium during the estrous cycle and early pregnancy. J Physiol Pharmacol. PMID 23568971
- Morii E et al. (2004) MITF is necessary for generation of prostaglandin D2 in mouse mast cells. J Biol Chem. PMID 15375155
- Bresson E et al. (2011) The human aldose reductase AKR1B1 qualifies as the primary prostaglandin F synthase in the endometrium. J Clin Endocrinol Metab. PMID 20943776
- Stipp CS et al. (2001) FPRP, a major, highly stoichiometric, highly specific CD81- and CD9-associated protein. J Biol Chem. PMID 11087758
- Wang S et al. (2008) AKR1C2 and AKR1C3 mediated prostaglandin D2 metabolism augments the PI3K/Akt proliferative signaling pathway in human prostate cancer cells. Mol Cell Endocrinol. PMID 18508192
- Seo KS et al. (2011) Expression of aldo-keto reductase family 1 member C1 (AKR1C1) gene in porcine ovary and uterine endometrium during the estrous cycle and pregnancy. Reprod Biol Endocrinol. PMID 22014308
- Reid G et al. (2003) The human multidrug resistance protein MRP4 functions as a prostaglandin efflux transporter and is inhibited by nonsteroidal antiinflammatory drugs. Proc Natl Acad Sci U S A. PMID 12835412
- Wilhelm D et al. (2007) SOX9 regulates prostaglandin D synthase gene transcription in vivo to ensure testis development. J Biol Chem. PMID 17277314
- Matsuura K et al. (1998) Identification of a principal mRNA species for human 3alpha-hydroxysteroid dehydrogenase isoform (AKR1C3) that exhibits high prostaglandin D2 11-ketoreductase activity. J Biochem. PMID 9792917
- Gross G et al. (2000) Gene knockout mice in the study of parturition. J Soc Gynecol Investig. PMID 10785607
- Jowsey IR et al. (2001) Mammalian class Sigma glutathione S-transferases: catalytic properties and tissue-specific expression of human and rat GSH-dependent prostaglandin D2 synthases. Biochem J. PMID 11672424